GDP-alpha-D-mannose biosynthesis in Callithrix jacchus

Class: Nucleotide-sugar biosynthesis. Proteins placed by automatic annotation (unreviewed entries).

Sub-pathway: alpha-D-mannose 1-phosphate from D-fructose 6-phosphate
Step 1 of 2: mannose-6-phosphate isomerase (EC 5.3.1.8). Genes: MPI (F7B3Y1)
  D-mannose 6-phosphate = D-fructose 6-phosphate [RHEA:12356]
Step 2 of 2: phosphomannomutase (EC 5.4.2.8). Genes: PMM2 (F6ZIN7), PMM1 (U3DRA6)
  alpha-D-mannose 1-phosphate = D-mannose 6-phosphate [RHEA:11140]

Sub-pathway: GDP-alpha-D-mannose from alpha-D-mannose 1-phosphate (GTP route)
Step 1 of 1: mannose-1-phosphate guanylyltransferase (EC 2.7.7.13). Genes: GMPPB (U3CC94)
  alpha-D-mannose 1-phosphate + GTP + H(+) = GDP-alpha-D-mannose + diphosphate [RHEA:15229]

Not placed at a step:
Other members. Genes: GMPPB (A0A2R8N800), MPI (A0A8I3WEZ8), PMM1 (A0ACM8RAC7)
